Organism: Sinomicrobium oceani. Proteins placed by automatic annotation (unreviewed entries).

Member: beta-ketoacyl-[acyl-carrier-protein] synthase III (EC 2.3.1.180). Genes: SAMN02927921_00264 (A0A1K1LUX1), fabH (SAMN02927921_00945, A0A1K1N1M7)
  malonyl-[ACP] + acetyl-CoA + H(+) = 3-oxobutanoyl-[ACP] + CO2 + CoA [RHEA:12080]
Member: 3-oxoacyl-[acyl-carrier-protein] reductase (EC 1.1.1.100). Genes: SAMN02927921_02731 (A0A1K1QNP8)
  a (3R)-hydroxyacyl-[ACP] + NADP(+) = a 3-oxoacyl-[ACP] + NADPH + H(+) [RHEA:17397]
Member: beta-ketoacyl-[acyl-carrier-protein] synthase I (EC 2.3.1.41); beta-ketoacyl-[acyl-carrier-protein] synthase II (EC 2.3.1.179). Genes: SAMN02927921_01532 (A0A1K1P183), SAMN02927921_02208 (A0A1K1Q388)
  a fatty acyl-[ACP] + malonyl-[ACP] + H(+) = a 3-oxoacyl-[ACP] + holo-[ACP] + CO2 [RHEA:22836]
  (9Z)-hexadecenoyl-[ACP] + malonyl-[ACP] + H(+) = 3-oxo-(11Z)-octadecenoyl-[ACP] + holo-[ACP] + CO2 [RHEA:55040]
Other members. Genes: SAMN02927921_00946 (A0A1K1N4B8), acpP (SAMN02927921_01533, A0A1K1P1B7)

Pathway: fatty acid biosynthesis (lipid metabolism) in Sinomicrobium oceani.
